Organism: Marinoscillum furvescens DSM 4134. Proteins placed by automatic annotation (unreviewed entries).

Sub-pathway: malonyl-CoA from acetyl-CoA
Step 1 of 1: biotin carboxylase (EC 6.3.4.14). Genes: C7460_10432 (A0A3D9L4R8)
  N(6)-biotinyl-L-lysyl-[protein] + hydrogencarbonate + ATP = N(6)-carboxybiotinyl-L-lysyl-[protein] + ADP + phosphate + H(+) [RHEA:13501]
Step 1 of 1: acetyl-CoA carboxytransferase (EC 2.1.3.15). Genes: accD (C7460_101350, A0A3D9LHE4)
  N(6)-carboxybiotinyl-L-lysyl-[protein] + acetyl-CoA = N(6)-biotinyl-L-lysyl-[protein] + malonyl-CoA [RHEA:54728]

Not placed at a step:
Other members. Genes: C7460_12186 (A0A3D9KYC1)

Pathway: malonyl-CoA biosynthesis (lipid metabolism) in Marinoscillum furvescens DSM 4134.
